A KEGG organism pathway
Organism: Leopardus geoffroyi (Geoffroy's cat) (Eukaryotes > Animals > Mammals > Carnivora)
Projected from a reference pathway through KEGG orthologs, so not all of it need apply to this organism.

Interactions and regulation (reference wiring, genes placed by orthology):
Triiodothyronine indirectly inhibits PRKAA1 group (PRKAA1, PRKAA2, PRKAB1, PRKAB2, PRKAG1, PRKAG3, PRKAG2).
PRKAA1 group indirectly inhibits L-Noradrenaline.
L-Noradrenaline activates ADRB3.
Anandamide activates CNR1.
CNR1 inhibits ADCY1 group (ADCY1, ADCY2, ADCY3, ADCY4, ADCY5, ADCY6, ADCY7, ADCY8, ADCY9).
ADCY1 group activates 3',5'-Cyclic AMP.
3',5'-Cyclic AMP activates PRKACB/PRKACA.
PRKACB/PRKACA activates PLIN1, LIPE, CREB1 group (CREB1, CREB3L4, CREB3, CREB3L1, CREB3L3, CREB3L2, CREB5), KDM3A/KDM3B and MAP3K5 by phosphorylation.
MAP3K5 activates MAP2K3 by phosphorylation.
MAP2K3 activates MAPK12 group (MAPK12, MAPK11, MAPK14, MAPK13) by phosphorylation.
MAPK12 group activates PPARGC1A and ATF2 by phosphorylation.
PPARGC1A induces expression of UCP1.
ATF2 induces expression of PPARGC1A, FGF21, ZNF516 and UCP1.
ZNF516 binds KDM1A.
KDM3A/KDM3B binds SMARCA2 group (SMARCA2, SMARCA4, SMARCB1, SMARCC2, SMARCC1, SMARCD1, SMARCD2, SMARCD3, SMARCE1, ACTB, ACTG1, ACTL6A, ACTL6B, ARID1A, ARID1B, DPF1, DPF3, 123594736 [SMARCE1]) and PPARG.
KDM3A/KDM3B induces expression of UCP1.
SMARCA2 group binds PPARG.
CREB1 group induces expression of ZNF516 and UCP1.
PLIN1 acts indirectly on LIPE.
2-Arachidonoylglycerol activates CNR1.
PRDM16 binds ZNF516 and KDM1A.
Nicotine indirectly inhibits PRKAA1 group.
Estradiol-17beta indirectly inhibits PRKAA1 group.
GCG indirectly inhibits PRKAA1 group.
BMP8A/BMP8B indirectly inhibits PRKAA1 group.
Fatty acid activates UCP1.
FGF21 activates FGFR1.
FGFR1 activates FRS2.
FRS2 activates GRB2.
GRB2 activates SOS1/SOS2.
SOS1/SOS2 activates HRAS/KRAS/NRAS.
HRAS/KRAS/NRAS indirectly activates RPS6KA6 group (RPS6KA6, RPS6KA3, RPS6KA1, RPS6KA2).
RPS6KA6 group inhibits TSC1/TSC2 by phosphorylation.
TSC1/TSC2 inhibits RHEB.
RHEB activates RPTOR, MTOR and MLST8.
MTOR binds MLST8.
MTOR activates RPS6KB2/RPS6KB1 by phosphorylation.
RPS6KB2/RPS6KB1 activates RPS6/123580175 [RP-S6e]/123608766 [RP-S6e] by phosphorylation.
RPS6/123580175 [RP-S6e]/123608766 [RP-S6e] induces expression of UCP1 and FGF21.
RPTOR binds MTOR.
KLB binds FGFR1.
NPR1 activates 3',5'-Cyclic GMP.
3',5'-Cyclic GMP activates PRKG1/PRKG2.
PRKG1/PRKG2 activates PLIN1, LIPE and MAPK12 group by phosphorylation.
AKT1S1 inhibits RPTOR and MTOR.

Genes:
SDHA (123579520): succinate dehydrogenase (ubiquinone) flavoprotein subunit [K00234; EC 1.3.5.1]
SDHB (123597261): succinate dehydrogenase (ubiquinone) iron-sulfur subunit [K00235; EC 1.3.5.1]
SDHC (123586288): succinate dehydrogenase (ubiquinone) cytochrome b560 subunit [K00236]
SDHD (123600657): succinate dehydrogenase (ubiquinone) membrane anchor subunit [K00237]
123579083: ubiquinol-cytochrome c reductase iron-sulfur subunit [K00411; EC 7.1.1.8]
CYTB (26130223): ubiquinol-cytochrome c reductase cytochrome b subunit [K00412]
123586412: ubiquinol-cytochrome c reductase cytochrome c1 subunit [K00413]
123605639: ubiquinol-cytochrome c reductase core subunit 1 [K00414]
123589293: ubiquinol-cytochrome c reductase core subunit 2 [K00415]
123597819: ubiquinol-cytochrome c reductase subunit 6 [K00416]
123603682: ubiquinol-cytochrome c reductase subunit 8 [K00418]
123588409: ubiquinol-cytochrome c reductase subunit 9 [K00419]
MGLL (123606091): acylglycerol lipase [K01054; EC 3.1.1.23]
ACSL5 (123577079): long-chain-fatty-acid---CoA ligase [K01897; EC 6.2.1.3]
ACSL1 (123585234): long-chain-fatty-acid---CoA ligase [K01897; EC 6.2.1.3]
ACSL4 (123595103): long-chain-fatty-acid---CoA ligase [K01897; EC 6.2.1.3]
ACSL3 (123599539): long-chain-fatty-acid---CoA ligase [K01897; EC 6.2.1.3]
ACSL6 (123603324): long-chain-fatty-acid---CoA ligase [K01897; EC 6.2.1.3]
ATP8 (26130217): F-type H+-transporting ATPase subunit 8 [K02125]
ATP6 (26130193): F-type H+-transporting ATPase subunit a [K02126]
ATP5PB (123598437): F-type H+-transporting ATPase subunit b [K02127]
ATP5MC2 (123591987): F-type H+-transporting ATPase subunit c [K02128]
123593164: F-type H+-transporting ATPase subunit c [K02128]
123597601: F-type H+-transporting ATPase subunit c [K02128]
ATP5MC3 (123599105): F-type H+-transporting ATPase subunit c [K02128]
ATP5MC1 (123603513): F-type H+-transporting ATPase subunit c [K02128]
123607340: F-type H+-transporting ATPase subunit c [K02128]
ATP5ME (123596313): F-type H+-transporting ATPase subunit e [K02129]
ATP5PF (123610679): F-type H+-transporting ATPase subunit 6 [K02131]
ATP5F1A (123588355): F-type H+-transporting ATPase subunit alpha [K02132]
ATP5F1B (123589997): F-type H+-transporting ATPase subunit beta [K02133; EC 7.1.2.2]
ATP5F1D (123604992): F-type H+-transporting ATPase subunit delta [K02134]
ATP5F1E (123579929): F-type H+-transporting ATPase subunit epsilon [K02135]
123586823: F-type H+-transporting ATPase subunit epsilon [K02135]
ATP5F1C (123590560): F-type H+-transporting ATPase subunit gamma [K02136]
ATP5PO (123610622): F-type H+-transporting ATPase subunit O [K02137]
123591741: F-type H+-transporting ATPase subunit d [K02138]
ATP5PD (123604580): F-type H+-transporting ATPase subunit d [K02138]
ATP5MG (123600745): F-type H+-transporting ATPase subunit g [K02140]
COX1 (26130214): cytochrome c oxidase subunit 1 [K02256; EC 7.1.1.9]
123603039: heme o synthase [K02257; EC 2.5.1.141]
123603433: cytochrome c oxidase assembly protein subunit 11 [K02258]
COX15 (123576937): heme a synthase [K02259; EC 1.17.99.9]
123610923: cytochrome c oxidase assembly protein subunit 17 [K02260]
COX3 (26130194): cytochrome c oxidase subunit 3 [K02262]
123580690: cytochrome c oxidase subunit 5B, mitochondrial [K02265]
123578562: cytochrome c oxidase subunit 6B2 isoform X1 [K02267]
123585685: cytochrome c oxidase subunit 6c [K02268]
123607996: cytochrome c oxidase subunit 7c [K02272]
123601883: cytochrome c oxidase subunit 8 [K02273]
HRAS (123602147): GTPase HRas [K02833]
123580175: 40S ribosomal protein S6-like [K02991]
RPS6 (123593481): (RefSeq) 40S ribosomal protein S6 [K02991]
123608766: LOW QUALITY PROTEIN: 40S ribosomal protein S6-like [K02991]
SOS1 (123581212): son of sevenless [K03099]
SOS2 (123583804): son of sevenless [K03099]
ND1 (26130206): NADH-ubiquinone oxidoreductase chain 1 [K03878; EC 7.1.1.2]
ND3 (26130218): NADH-ubiquinone oxidoreductase chain 3 [K03880; EC 7.1.1.2]
ND4 (26130197): NADH-ubiquinone oxidoreductase chain 4 [K03881; EC 7.1.1.2]
ND4L (26130219): NADH-ubiquinone oxidoreductase chain 4L [K03882; EC 7.1.1.2]
ND5 (26130222): NADH-ubiquinone oxidoreductase chain 5 [K03883; EC 7.1.1.2]
ND6 (26130199): NADH-ubiquinone oxidoreductase chain 6 [K03884; EC 7.1.1.2]
NDUFS1 (123599363): NADH dehydrogenase (ubiquinone) Fe-S protein 1 [K03934; EC 7.1.1.2]
NDUFS2 (123586270): NADH dehydrogenase (ubiquinone) Fe-S protein 2 [K03935; EC 7.1.1.2]
NDUFS3 (123601670): NADH dehydrogenase (ubiquinone) Fe-S protein 3 [K03936; EC 7.1.1.2]
NDUFS4 (123576812): NADH dehydrogenase (ubiquinone) Fe-S protein 4 [K03937]
NDUFS5 (123597665): NADH dehydrogenase (ubiquinone) Fe-S protein 5 [K03938]
NDUFS6 (123579242): NADH dehydrogenase (ubiquinone) Fe-S protein 6 [K03939]
NDUFS7 (123605001): NADH dehydrogenase (ubiquinone) Fe-S protein 7 [K03940; EC 7.1.1.2]
NDUFS8 (123602026): NADH dehydrogenase (ubiquinone) Fe-S protein 8 [K03941; EC 7.1.1.2]
NDUFV1 (123602009): NADH dehydrogenase (ubiquinone) flavoprotein 1 [K03942; EC 7.1.1.2]
NDUFV2 (123587366): NADH dehydrogenase (ubiquinone) flavoprotein 2 [K03943; EC 7.1.1.2]
NDUFV3 (123610521): NADH dehydrogenase (ubiquinone) flavoprotein 3 [K03944]
123581635: NADH dehydrogenase (ubiquinone) 1 alpha subcomplex subunit 1 [K03945]
NDUFA1 (123594312): NADH dehydrogenase (ubiquinone) 1 alpha subcomplex subunit 1 [K03945]
NDUFA2 (123604776): NADH dehydrogenase (ubiquinone) 1 alpha subcomplex subunit 2 [K03946]
NDUFA3 (123578614): NADH dehydrogenase (ubiquinone) 1 alpha subcomplex subunit 3 [K03947]
123582021: NADH dehydrogenase (ubiquinone) 1 alpha subcomplex subunit 3 [K03947]
123583649: NADH dehydrogenase (ubiquinone) 1 alpha subcomplex subunit 4 [K03948]
COXFA4L2 (123590068): NADH dehydrogenase (ubiquinone) 1 alpha subcomplex subunit 4 [K03948]
COXFA4 (123606484): NADH dehydrogenase (ubiquinone) 1 alpha subcomplex subunit 4 [K03948]
123598204: NADH dehydrogenase (ubiquinone) 1 alpha subcomplex subunit 5 [K03949]
NDUFA5 (123606791): NADH dehydrogenase (ubiquinone) 1 alpha subcomplex subunit 5 [K03949]
NDUFA6 (123590018): NADH dehydrogenase (ubiquinone) 1 alpha subcomplex subunit 6 [K03950]
NDUFA7 (123605233): NADH dehydrogenase (ubiquinone) 1 alpha subcomplex subunit 7 [K03951]
NDUFA8 (123592789): NADH dehydrogenase (ubiquinone) 1 alpha subcomplex subunit 8 [K03952]
NDUFA9 (123592053): NADH dehydrogenase (ubiquinone) 1 alpha subcomplex subunit 9 [K03953]
NDUFA10 (123599886): NADH dehydrogenase (ubiquinone) 1 alpha subcomplex subunit 10 [K03954]
NDUFAB1 (123589310): NADH dehydrogenase (ubiquinone) 1 alpha/beta subcomplex 1, acyl-carrier protein [K03955]
NDUFA11 (123605181): NADH dehydrogenase (ubiquinone) 1 alpha subcomplex subunit 11 [K03956]
NDUFB1 (123582055): NADH dehydrogenase (ubiquinone) 1 beta subcomplex subunit 1 [K03957]
NDUFB2 (123606967): NADH dehydrogenase (ubiquinone) 1 beta subcomplex subunit 2 [K03958]
NDUFB3 (123599303): NADH dehydrogenase (ubiquinone) 1 beta subcomplex subunit 3 [K03959]
NDUFB4 (123610936): NADH dehydrogenase (ubiquinone) 1 beta subcomplex subunit 4 [K03960]
NDUFB6 (123593147): NADH dehydrogenase (ubiquinone) 1 beta subcomplex subunit 6 [K03962]
NDUFB7 (123605409): NADH dehydrogenase (ubiquinone) 1 beta subcomplex subunit 7 [K03963]
NDUFB8 (123576958): NADH dehydrogenase (ubiquinone) 1 beta subcomplex subunit 8 [K03964]
NDUFB9 (123585486): NADH dehydrogenase (ubiquinone) 1 beta subcomplex subunit 9 [K03965]
NDUFB10 (123589770): NADH dehydrogenase (ubiquinone) 1 beta subcomplex subunit 10 [K03966]
NDUFC1 (123592228): NADH dehydrogenase (ubiquinone) 1 subunit C1 [K03967]
123601105: NADH dehydrogenase (ubiquinone) 1 subunit C2 [K03968]
ADRB3 (123589044): adrenergic receptor beta-3 [K04143]
CNR1 (123608714): cannabinoid receptor 1 [K04277]
PRKACB (123598133): protein kinase A [K04345; EC 2.7.11.11]
PRKACA (123605395): protein kinase A [K04345; EC 2.7.11.11]
FGFR1 (123588895): (RefSeq) fibroblast growth factor receptor 1 isoform X1 [K04362; EC 2.7.10.1]
GRB2 (123604564): growth factor receptor-bound protein 2 [K04364]
RPS6KA6 (123594299): ribosomal protein S6 kinase alpha-1/2/3/6 [K04373; EC 2.7.11.1]
RPS6KA3 (123595131): ribosomal protein S6 kinase alpha-1/2/3/6 [K04373; EC 2.7.11.1]
RPS6KA1 (123597416): ribosomal protein S6 kinase alpha-1/2/3/6 [K04373; EC 2.7.11.1]
RPS6KA2 (123609289): ribosomal protein S6 kinase alpha-1/2/3/6 [K04373; EC 2.7.11.1]
MAP3K5 (123609057): mitogen-activated protein kinase kinase kinase 5 [K04426; EC 2.7.11.25]
MAP2K3 (123603147): mitogen-activated protein kinase kinase 3 [K04432; EC 2.7.12.2]
MAPK12 (123590106): p38 MAP kinase [K04441; EC 2.7.11.24]
MAPK11 (123590107): p38 MAP kinase [K04441; EC 2.7.11.24]
MAPK14 (123609628): p38 MAP kinase [K04441; EC 2.7.11.24]
MAPK13 (123609632): p38 MAP kinase [K04441; EC 2.7.11.24]
ATF2 (123599104): cyclic AMP-dependent transcription factor ATF-2 [K04450]
RPS6KB2 (123601995): ribosomal protein S6 kinase beta [K04688; EC 2.7.11.1]
RPS6KB1 (123604483): ribosomal protein S6 kinase beta [K04688; EC 2.7.11.1]
GCG (123598989): glucagon [K05259]
ACTB (123589369): actin beta/gamma 1 [K05692]
ACTG1 (123604130): actin beta/gamma 1 [K05692]
CREB1 (123599378): cyclic AMP-responsive element-binding protein 1 [K05870]
LIPE (123578882): hormone-sensitive lipase [K07188; EC 3.1.1.79]
PRKAA1 (123577342): 5'-AMP-activated protein kinase, catalytic alpha subunit [K07198; EC 2.7.11.31]
PRKAA2 (123597962): 5'-AMP-activated protein kinase, catalytic alpha subunit [K07198; EC 2.7.11.31]
PRKAB1 (123588255): 5'-AMP-activated protein kinase, regulatory beta subunit [K07199]
PRKAB2 (123598585): 5'-AMP-activated protein kinase, regulatory beta subunit [K07199]
PRKAG1 (123591044): 5'-AMP-activated protein kinase, regulatory gamma subunit [K07200]
PRKAG3 (123599478): 5'-AMP-activated protein kinase, regulatory gamma subunit [K07200]
PRKAG2 (123607140): 5'-AMP-activated protein kinase, regulatory gamma subunit [K07200]
PPARGC1A (123596116): alpha peroxisome proliferator-activated receptor gamma coactivator 1-alpha [K07202]
MTOR (123597172): serine/threonine-protein kinase mTOR [K07203; EC 2.7.11.1]
RPTOR (123604109): regulatory associated protein of mTOR [K07204]
TSC1 (123592417): tuberous sclerosis 1 [K07206]
TSC2 (123589052): tuberous sclerosis 2 [K07207]
RHEB (123607139): Ras homolog enriched in brain [K07208]
PRKG1 (123577326): cGMP-dependent protein kinase 1 [K07376; EC 2.7.11.12]
KRAS (123591324): GTPase KRas [K07827]
NRAS (123598503): GTPase NRas [K07828]
ADCY1 (123606170): adenylate cyclase 1 [K08041; EC 4.6.1.1]
ADCY2 (123578972): adenylate cyclase 2 [K08042; EC 4.6.1.1]
ADCY3 (123581454): adenylate cyclase 3 [K08043; EC 4.6.1.1]
ADCY4 (123583456): adenylate cyclase 4 [K08044; EC 4.6.1.1]
ADCY5 (123610975): adenylate cyclase 5 [K08045; EC 4.6.1.1]
ADCY6 (123590984): adenylate cyclase 6 [K08046; EC 4.6.1.1]
ADCY7 (123579125): adenylate cyclase 7 [K08047; EC 4.6.1.1]
ADCY8 (123585446): adenylate cyclase 8 [K08048; EC 4.6.1.1]
ADCY9 (123589145): adenylate cyclase 9 [K08049; EC 4.6.1.1]
MLST8 (123588746): target of rapamycin complex subunit LST8 [K08266]
PPARG (123605991): peroxisome proliferator-activated receptor gamma [K08530]
CPT1A (123602038): carnitine O-palmitoyltransferase 1, liver isoform [K08765; EC 2.3.1.21]
CPT2 (123597906): carnitine O-palmitoyltransferase 2 [K08766; EC 2.3.1.21]
PLIN1 (123584475): perilipin-1 [K08768]
UCP1 (123592111): solute carrier family 25 (mitochondrial uncoupling protein), member 7 [K08769]
NDUFAF3 (123607475): NADH dehydrogenase [ubiquinone] 1 alpha subcomplex assembly factor 3 [K09008]
CREB5 (123606620): cyclic AMP-responsive element-binding protein 5 [K09047]
CREB3L4 (123586687): cyclic AMP-responsive element-binding protein 3 [K09048]
CREB3 (123593561): cyclic AMP-responsive element-binding protein 3 [K09048]
CREB3L1 (123602264): cyclic AMP-responsive element-binding protein 3 [K09048]
CREB3L3 (123605120): cyclic AMP-responsive element-binding protein 3 [K09048]
CREB3L2 (123606929): cyclic AMP-responsive element-binding protein 3 [K09048]
ACTL6A (123611214): actin-like protein 6A [K11340]
NDUFB11 (123595321): NADH dehydrogenase (ubiquinone) 1 beta subcomplex subunit 11 [K11351]
123577515: NADH dehydrogenase (ubiquinone) 1 alpha subcomplex subunit 12 [K11352]
NDUFA12 (123592102): NADH dehydrogenase (ubiquinone) 1 alpha subcomplex subunit 12 [K11352]
NDUFA13 (123605533): NADH dehydrogenase (ubiquinone) 1 alpha subcomplex subunit 13 [K11353]
SIRT6 (123605121): NAD-dependent protein deacetylase sirtuin 6 [K11416; EC 2.3.1.286]
KDM1A (123597357): [histone H3]-N6,N6-dimethyl-L-lysine4 FAD-dependent demethylase [K11450; EC 1.14.99.66]
SMARCA2 (123593161): SWI/SNF-related matrix-associated actin-dependent regulator of chromatin subfamily A member 2/4 [K11647; EC 5.6.2.-]
SMARCA4 (123605285): SWI/SNF-related matrix-associated actin-dependent regulator of chromatin subfamily A member 2/4 [K11647; EC 5.6.2.-]
SMARCB1 (123588590): SWI/SNF-related matrix-associated actin-dependent regulator of chromatin subfamily B member 1 [K11648]
SMARCC2 (123590433): SWI/SNF-related matrix-associated actin-dependent regulator of chromatin subfamily C [K11649]
SMARCC1 (123605612): SWI/SNF-related matrix-associated actin-dependent regulator of chromatin subfamily C [K11649]
SMARCD1 (123591678): SWI/SNF-related matrix-associated actin-dependent regulator of chromatin subfamily D [K11650]
SMARCD2 (123603921): SWI/SNF-related matrix-associated actin-dependent regulator of chromatin subfamily D [K11650]
SMARCD3 (123607133): SWI/SNF-related matrix-associated actin-dependent regulator of chromatin subfamily D [K11650]
123594736: SWI/SNF-related matrix-associated actin-dependent regulator of chromatin subfamily E member 1 [K11651]
SMARCE1 (123603630): SWI/SNF-related matrix-associated actin-dependent regulator of chromatin subfamily E member 1 [K11651]
ACTL6B (123589731): actin-like protein 6B [K11652]
ARID1A (123597420): AT-rich interactive domain-containing protein 1 [K11653]
ARID1B (123609213): AT-rich interactive domain-containing protein 1 [K11653]
NPR1 (123586664): atrial natriuretic peptide receptor 1 [K12323; EC 4.6.1.2]
NPPA (123599930): natriuretic peptide A [K12334]
NPPB (123597190): natriuretic peptide B [K12335]
FRS2 (123591064): (RefSeq) fibroblast growth factor receptor substrate 2 [K12461]
SLC25A20 (123607457): solute carrier family 25 (mitochondrial carnitine/acylcarnitine transporter), member 20 [K15109]
KDM3A (123581077): [histone H3]-dimethyl-L-lysine9 demethylase [K15601; EC 1.14.11.65]
KDM3B (123604372): [histone H3]-dimethyl-L-lysine9 demethylase [K15601; EC 1.14.11.65]
AKT1S1 (123578723): proline-rich AKT1 substrate 1 [K16184]
BMP8A (123599849): bone morphogenetic protein 8 [K16622]
BMP8B (123599859): bone morphogenetic protein 8 [K16622]
PNPLA2 (123602115): patatin-like phospholipase domain-containing protein 2 [K16816; EC 3.1.1.3]
123595879: cytochrome c oxidase assembly protein COX18, mitochondrial isoform X1 [K17797]
NDUFAF1 (123583130): NADH dehydrogenase [ubiquinone] 1 alpha subcomplex assembly factor 1 [K18159]
NDUFAF2 (123606136): NADH dehydrogenase [ubiquinone] 1 alpha subcomplex assembly factor 2 [K18160]
NDUFAF4 (123608751): NADH dehydrogenase [ubiquinone] 1 alpha subcomplex assembly factor 4 [K18161]
NDUFAF5 (123580521): NADH dehydrogenase [ubiquinone] 1 alpha subcomplex assembly factor 5 [K18162; EC 2.1.1.-]
NDUFAF6 (123585747): NADH dehydrogenase [ubiquinone] 1 alpha subcomplex assembly factor 6 [K18163]
NDUFAF7 (123581237): NADH dehydrogenase [ubiquinone] 1 alpha subcomplex assembly factor 7 [K18164]
123603759: cytochrome c oxidase assembly factor 3, animal type [K18175]
123601185: cytochrome c oxidase assembly factor 4 [K18177]
123580679: cytochrome c oxidase assembly factor 5 [K18178]
123576455: cytochrome c oxidase assembly factor 6 [K18179]
123597898: cytochrome c oxidase assembly factor 7 [K18180]
123581991: cytochrome c oxidase assembly protein subunit 16 [K18182]
123585239: cytochrome c oxidase assembly protein subunit 20 [K18184]
PRKG2 (123595784): cGMP-dependent protein kinase 2 [K19477; EC 2.7.11.12]
CPT1B (123592183): carnitine O-palmitoyltransferase 1, muscle isoform [K19523; EC 2.3.1.21]
CPT1C (123578732): carnitine O-palmitoyltransferase 1, brain isoform [K19524; EC 2.3.1.21]
DPF1 (123579017): zinc finger protein neuro-d4/cer-d4 [K22198]
DPF3 (123584056): zinc finger protein neuro-d4/cer-d4 [K22198]
KLB (123596503): beta-klotho [K22404]
PRDM16 (123597067): [histone H3]-lysine9 N-methyltransferase [K22410; EC 2.1.1.367]
ZNF516 (123587736): zinc finger protein 516 [K22411]
FGF21 (123578082): fibroblast growth factor 21 [K22429]
NDUFAF8 (123604122): NADH dehydrogenase [ubiquinone] 1 alpha subcomplex assembly factor 8 [K24726]

Name of this pathway: Thermogenesis - Leopardus geoffroyi (Geoffroy's cat)
KEGG pathway lgf04714
Class: Organismal Systems > Environmental adaptation
